Response to Aluminum stress

Organism: Ananas comosus
Source: Plant Reactome R-ACO-9639136; GO: response to aluminum ion (GO:0010044)

Inferred computationally, by protein orthology, from the curated rice pathway; names of forms and residue numbers follow that pathway's proteins.

Part of: Response to heavy metals

Steps (the source gives no order):

Reaction 1: Efflux of UDP-Glucose
Reaction: UDP-Glc [cytosol] => UDP-Glc [extracellular region]
Enzyme or catalyst: STAR1:STAR2 [plasma membrane], UDP-glucose transmembrane transporter activity
Where:
  UDP-Glc = UDP-alpha-D-glucose(2-)
  STAR1:STAR2 = complex of Ghost homologue of STAR1, LOC109724508

Reaction 2: Influx of Al3+
Reaction: Al3+ [extracellular region] => Al3+ [cytosol]
Enzyme or catalyst: Aco024200.1.path1 [plasma membrane], aluminum ion transmembrane transporter activity
Where:
  Al3+ = aluminium(3+)

Reaction 3: Influx of Mg++
Reaction: Mg2+ [extracellular region] => Mg2+ [cytosol]
Enzyme or catalyst: Aco011195.1.path1 [plasma membrane], magnesium ion transmembrane transporter activity

Reaction 4: Efflux of citrate
Reaction: CIT [cytosol] => CIT [extracellular region]
Enzyme or catalyst: Aco020891.1.path1 [plasma membrane], citrate transmembrane transporter activity
Where:
  CIT = citrate(3-)

Members (4): Aco011195.1.path1, Aco020891.1.path1, Aco024200.1.path1, LOC109724508